Pathway: Lipoic acid metabolism - Streptomyces tubbatahanensis
KEGG pathway stub00785
Organism: Streptomyces tubbatahanensis (Prokaryotes > Bacteria > Actinomycetota > Streptomyces)
The steps and any description are KEGG's general ones. This genome's genes are matched to them by orthology.
Class: Metabolism > Metabolism of cofactors and vitamins

Pyruvate oxidation, pyruvate => acetyl-CoA (module M00307, complete in this genome)
Step 1: Pyruvate + Thiamin diphosphate => 2-(alpha-Hydroxyethyl)thiamine diphosphate. Pyruvate + Thiamin diphosphate <=> 2-(alpha-Hydroxyethyl)thiamine diphosphate + CO2 (R00014, EC 1.2.4.1). Catalysed by pyruvate dehydrogenase E1 component: aceE (MMF93_07085), aceE (MMF93_09035), aceE (MMF93_10325).
Step 2: 2-(alpha-Hydroxyethyl)thiamine diphosphate + Enzyme N6-(lipoyl)lysine <=> [Dihydrolipoyllysine-residue acetyltransferase] S-acetyldihydrolipoyllysine + Thiamin diphosphate (R03270, EC 1.2.4.1). Catalysed by pyruvate dehydrogenase E1 component: aceE.
Step 3: [Dihydrolipoyllysine-residue acetyltransferase] S-acetyldihydrolipoyllysine => Acetyl-CoA + Enzyme N6-(dihydrolipoyl)lysine. Acetyl-CoA + Enzyme N6-(dihydrolipoyl)lysine <=> CoA + [Dihydrolipoyllysine-residue acetyltransferase] S-acetyldihydrolipoyllysine (R02569, EC 2.3.1.12). Catalysed by pyruvate dehydrogenase E2 component (dihydrolipoyllysine-residue acetyltransferase): sucB (MMF93_07090), sucB (MMF93_09025).
Alternative to steps 1-3: Pyruvate => Acetyl-CoA. Pyruvate + CoA + NAD+ <=> Acetyl-CoA + CO2 + NADH + H+ (R00209, EC 1.2.1.104). Catalysed by pyruvate dehydrogenase E1 component: aceE; dihydrolipoyl dehydrogenase: lpdA (MMF93_26270), lpdA (MMF93_09020); pyruvate dehydrogenase E2 component (dihydrolipoyllysine-residue acetyltransferase): sucB.
Step 4: Enzyme N6-(dihydrolipoyl)lysine <=> Enzyme N6-(lipoyl)lysine. Enzyme N6-(dihydrolipoyl)lysine + NAD+ <=> Enzyme N6-(lipoyl)lysine + NADH + H+ (R07618, EC 1.8.1.4). Catalysed by dihydrolipoyl dehydrogenase: lpdA.

Lipoic acid biosynthesis, plants and bacteria, octanoyl-ACP => dihydrolipoyl-E2/H (module M00881, complete in this genome)
Step 1: Octanoyl-[acp] => [Lipoyl-carrier protein E2]-N6-octanoyl-L-lysine. Octanoyl-[acp] + Lipoyl-carrier protein E2 <=> [Lipoyl-carrier protein E2]-N6-octanoyl-L-lysine + Acyl-carrier protein (R12427, EC 2.3.1.181). Catalysed by lipoyl(octanoyl) transferase: lipB (MMF93_09215).
Step 2: [Lipoyl-carrier protein E2]-N6-octanoyl-L-lysine => Enzyme N6-(dihydrolipoyl)lysine. [Lipoyl-carrier protein E2]-N6-octanoyl-L-lysine + [Fe-S] cluster scaffold protein carrying a [4Fe-4S]2+ cluster + 2 S-Adenosyl-L-methionine + 2 Reduced [2Fe-2S] ferredoxin + 8 H+ <=> Enzyme N6-(dihydrolipoyl)lysine + [Fe-S] cluster scaffold protein + 2 Hydrogen sulfide + 4 Fe2+ + 2 L-Methionine + 2 5'-Deoxyadenosine + 2 Oxidized [2Fe-2S] ferredoxin (R12423, EC 2.8.1.8). Catalysed by lipoyl synthase: MMF93_07070, lipA (MMF93_09210).
Step 3: From the substrate of step 1: Octanoyl-[acp] => [Glycine cleavage system H]-N6-octanoyl-L-lysine. Octanoyl-[acp] + Glycine cleavage system H <=> [Glycine cleavage system H]-N6-octanoyl-L-lysine + Acyl-carrier protein (R12428, EC 2.3.1.181). Catalysed by lipoyl(octanoyl) transferase: lipB.
Step 4: [Glycine cleavage system H]-N6-octanoyl-L-lysine => Dihydrolipoylprotein. [Glycine cleavage system H]-N6-octanoyl-L-lysine + [Fe-S] cluster scaffold protein carrying a [4Fe-4S]2+ cluster + 2 S-Adenosyl-L-methionine + 2 Reduced [2Fe-2S] ferredoxin + 8 H+ <=> Dihydrolipoylprotein + [Fe-S] cluster scaffold protein + 2 Hydrogen sulfide + 4 Fe2+ + 2 L-Methionine + 2 5'-Deoxyadenosine + 2 Oxidized [2Fe-2S] ferredoxin (R12424, EC 2.8.1.8). Catalysed by lipoyl synthase: MMF93_07070, lipA.

Glycine cleavage system (module M00621, complete in this genome)
Step 1: Glycine + Lipoylprotein <=> [Protein]-S8-aminomethyldihydrolipoyllysine + CO2 (R03425, EC 1.4.4.2). Catalysed by glycine cleavage system P protein (glycine dehydrogenase): gcvP (MMF93_04140).
Step 2: [Protein]-S8-aminomethyldihydrolipoyllysine + Tetrahydrofolate <=> Dihydrolipoylprotein + 5,10-Methylenetetrahydrofolate + Ammonia (R04125, EC 2.1.2.10). Catalysed by glycine cleavage system T protein (aminomethyltransferase): gcvT (MMF93_23750).
Step 3: Dihydrolipoylprotein <=> Lipoylprotein. Dihydrolipoylprotein + NAD+ <=> Lipoylprotein + NADH + H+ (R03815, EC 1.8.1.4). Catalysed by dihydrolipoyl dehydrogenase: lpdA.
Step 4: From the substrate of step 2: Glycine + Tetrahydrofolate => Ammonia + 5,10-Methylenetetrahydrofolate. Glycine + Tetrahydrofolate + NAD+ <=> 5,10-Methylenetetrahydrofolate + Ammonia + CO2 + NADH + H+ (R01221, EC 1.4.1.27). Catalysed by glycine cleavage system P protein (glycine dehydrogenase): gcvP; dihydrolipoyl dehydrogenase: lpdA; glycine cleavage system T protein (aminomethyltransferase): gcvT; glycine cleavage system H protein: gcvH (MMF93_23745).

Further reactions
Links Enzyme N6-(dihydrolipoyl)lysine + 2-Methylpropanoyl-CoA and [Dihydrolipoyllysine-residue (2-methylpropanoyl)transferase] S-(2-methylpropanoyl)dihydrolipoyllysine. 2-Methylpropanoyl-CoA + Enzyme N6-(dihydrolipoyl)lysine <=> CoA + [Dihydrolipoyllysine-residue (2-methylpropanoyl)transferase] S-(2-methylpropanoyl)dihydrolipoyllysine (R02662, EC 2.3.1.168). Catalysed by 2-oxoisovalerate dehydrogenase E2 component (dihydrolipoyl transacylase): MMF93_16970, MMF93_17035.
Links Enzyme N6-(dihydrolipoyl)lysine + (S)-2-Methylbutanoyl-CoA and [Dihydrolipoyllysine-residue (2-methylpropanoyl)transferase] S-(2-methylbutanoyl)dihydrolipoyllysine. (S)-2-Methylbutanoyl-CoA + Enzyme N6-(dihydrolipoyl)lysine <=> CoA + [Dihydrolipoyllysine-residue (2-methylpropanoyl)transferase] S-(2-methylbutanoyl)dihydrolipoyllysine (R03174, EC 2.3.1.168). Catalysed by 2-oxoisovalerate dehydrogenase E2 component (dihydrolipoyl transacylase): MMF93_16970, MMF93_17035.
Links Enzyme N6-(dihydrolipoyl)lysine + 3-Methylbutanoyl-CoA and [Dihydrolipoyllysine-residue (2-methylpropanoyl)transferase] S-(3-methylbutanoyl)dihydrolipoyllysine. 3-Methylbutanoyl-CoA + Enzyme N6-(dihydrolipoyl)lysine <=> CoA + [Dihydrolipoyllysine-residue (2-methylpropanoyl)transferase] S-(3-methylbutanoyl)dihydrolipoyllysine (R04097, EC 2.3.1.168). Catalysed by 2-oxoisovalerate dehydrogenase E2 component (dihydrolipoyl transacylase): MMF93_16970, MMF93_17035.
2-Oxoglutarate + Thiamin diphosphate => 3-Carboxy-1-hydroxypropyl-ThPP. 2-Oxoglutarate + Thiamin diphosphate <=> 3-Carboxy-1-hydroxypropyl-ThPP + CO2 (R00621, EC 1.2.4.2). Catalysed by multifunctional 2-oxoglutarate metabolism enzyme: MMF93_22660.
3-Carboxy-1-hydroxypropyl-ThPP + Enzyme N6-(lipoyl)lysine <=> [Dihydrolipoyllysine-residue succinyltransferase] S-succinyldihydrolipoyllysine + Thiamin diphosphate (R03316, EC 1.2.4.2). Catalysed by multifunctional 2-oxoglutarate metabolism enzyme: MMF93_22660.
Links Thiamin diphosphate + 3-Methyl-2-oxobutanoic acid and 2-Methyl-1-hydroxypropyl-ThPP. 3-Methyl-2-oxobutanoic acid + Thiamin diphosphate <=> 2-Methyl-1-hydroxypropyl-ThPP + CO2 (R07599, EC 1.2.4.4). Catalysed by 2-oxoisovalerate dehydrogenase E1 component subunit alpha: pdhA (MMF93_16980), pdhA (MMF93_17025); 2-oxoisovalerate dehydrogenase E1 component subunit beta: MMF93_16975, MMF93_17030.
Links 2-Methyl-1-hydroxypropyl-ThPP + Enzyme N6-(lipoyl)lysine and Thiamin diphosphate + [Dihydrolipoyllysine-residue (2-methylpropanoyl)transferase] S-(2-methylpropanoyl)dihydrolipoyllysine. 2-Methyl-1-hydroxypropyl-ThPP + Enzyme N6-(lipoyl)lysine <=> [Dihydrolipoyllysine-residue (2-methylpropanoyl)transferase] S-(2-methylpropanoyl)dihydrolipoyllysine + Thiamin diphosphate (R07600, EC 1.2.4.4). Catalysed by 2-oxoisovalerate dehydrogenase E1 component subunit alpha: pdhA; 2-oxoisovalerate dehydrogenase E1 component subunit beta: MMF93_16975, MMF93_17030.
Links Thiamin diphosphate + 4-Methyl-2-oxopentanoate and 3-Methyl-1-hydroxybutyl-ThPP. 4-Methyl-2-oxopentanoate + Thiamin diphosphate <=> 3-Methyl-1-hydroxybutyl-ThPP + CO2 (R07601, EC 1.2.4.4). Catalysed by 2-oxoisovalerate dehydrogenase E1 component subunit alpha: pdhA; 2-oxoisovalerate dehydrogenase E1 component subunit beta: MMF93_16975, MMF93_17030.
Links 3-Methyl-1-hydroxybutyl-ThPP + Enzyme N6-(lipoyl)lysine and Thiamin diphosphate + [Dihydrolipoyllysine-residue (2-methylpropanoyl)transferase] S-(3-methylbutanoyl)dihydrolipoyllysine. 3-Methyl-1-hydroxybutyl-ThPP + Enzyme N6-(lipoyl)lysine <=> [Dihydrolipoyllysine-residue (2-methylpropanoyl)transferase] S-(3-methylbutanoyl)dihydrolipoyllysine + Thiamin diphosphate (R07602, EC 1.2.4.4). Catalysed by 2-oxoisovalerate dehydrogenase E1 component subunit alpha: pdhA; 2-oxoisovalerate dehydrogenase E1 component subunit beta: MMF93_16975, MMF93_17030.
Links Thiamin diphosphate + (S)-3-Methyl-2-oxopentanoic acid and 2-Methyl-1-hydroxybutyl-ThPP. (S)-3-Methyl-2-oxopentanoic acid + Thiamin diphosphate <=> 2-Methyl-1-hydroxybutyl-ThPP + CO2 (R07603, EC 1.2.4.4). Catalysed by 2-oxoisovalerate dehydrogenase E1 component subunit alpha: pdhA; 2-oxoisovalerate dehydrogenase E1 component subunit beta: MMF93_16975, MMF93_17030.
Links 2-Methyl-1-hydroxybutyl-ThPP + Enzyme N6-(lipoyl)lysine and Thiamin diphosphate + [Dihydrolipoyllysine-residue (2-methylpropanoyl)transferase] S-(2-methylbutanoyl)dihydrolipoyllysine. 2-Methyl-1-hydroxybutyl-ThPP + Enzyme N6-(lipoyl)lysine <=> [Dihydrolipoyllysine-residue (2-methylpropanoyl)transferase] S-(2-methylbutanoyl)dihydrolipoyllysine + Thiamin diphosphate (R07604, EC 1.2.4.4). Catalysed by 2-oxoisovalerate dehydrogenase E1 component subunit alpha: pdhA; 2-oxoisovalerate dehydrogenase E1 component subunit beta: MMF93_16975, MMF93_17030.
[Dihydrolipoyllysine-residue succinyltransferase] S-succinyldihydrolipoyllysine => Succinyl-CoA + Enzyme N6-(dihydrolipoyl)lysine. Succinyl-CoA + Enzyme N6-(dihydrolipoyl)lysine <=> CoA + [Dihydrolipoyllysine-residue succinyltransferase] S-succinyldihydrolipoyllysine (R02570, EC 2.3.1.61). Catalysed by multifunctional 2-oxoglutarate metabolism enzyme: MMF93_22660.
(R)-Lipoate => Lipoyl-AMP. ATP + (R)-Lipoate <=> Diphosphate + Lipoyl-AMP (R07770, EC 6.3.1.20). Catalysed by lipoate---protein ligase: MMF93_27235.
Octanoic acid => [Lipoyl-carrier protein E2]-N6-octanoyl-L-lysine. ATP + Octanoic acid + Lipoyl-carrier protein E2 <=> [Lipoyl-carrier protein E2]-N6-octanoyl-L-lysine + AMP + Diphosphate (R12429, EC 6.3.1.20). Catalysed by lipoate---protein ligase: MMF93_27235.
(R)-Lipoate => Lipoylprotein. ATP + (R)-Lipoate + Glycine cleavage system H <=> Lipoylprotein + AMP + Diphosphate (R12433, EC 6.3.1.20). Catalysed by lipoate---protein ligase: MMF93_27235.
Dihydrolipoate => Dihydrolipoyl-AMP. ATP + Dihydrolipoate <=> Dihydrolipoyl-AMP + Diphosphate (R12434). Catalysed by lipoate---protein ligase: MMF93_27235.
(R)-Lipoate => Enzyme N6-(lipoyl)lysine. ATP + (R)-Lipoate + Lipoyl-carrier protein E2 <=> Enzyme N6-(lipoyl)lysine + AMP + Diphosphate (R12449, EC 6.3.1.20). Catalysed by lipoate---protein ligase: MMF93_27235.

Modules complete in this genome
Glycine cleavage system (M00621)
Pyruvate oxidation, pyruvate => acetyl-CoA (M00307)
Lipoic acid biosynthesis, plants and bacteria, octanoyl-ACP => dihydrolipoyl-E2/H (M00881)
